RNA processing > RNA homeostasis > Exosome complex > associated co-factor activities > SUPERKILLER (SKI) regulation complex > component SKI8/VIP3
Oryza sativa Japonica Group, MapMan bin assignment (MapMan store resource 541)

Identifier: 16.4.2.2.6.3
Parent bin: RNA processing > RNA homeostasis > Exosome complex > associated co-factor activities > SUPERKILLER (SKI) regulation complex

Genes assigned to this bin (1):
- LOC4351059 (WD repeat-containing protein VIP3)
